# Integrated stress response (ISR) signaling pathway - Porphyromonas sp. oral taxon 275
KEGG pathway porp04156
Organism: Porphyromonas sp. oral taxon 275 (Prokaryotes > Bacteria > Bacteroidota > Porphyromonas)
The steps and any description are KEGG's general ones. This genome's genes are matched to them by orthology.
Class: Cellular Processes > Cell growth and death

Genes
htpG (J4862_04455): molecular chaperone HtpG [K04079]
J4862_02475: tRNA-Met [K14230]
J4862_02860: tRNA-Met [K14230]
J4862_04625: tRNA-Ile [K14230]
dnaK (J4862_00050): molecular chaperone DnaK [K04043]
groL (J4862_01165): chaperonin GroEL [K04077; EC 5.6.1.7]
